C5-Branched dibasic acid metabolism - Glutamicibacter mishrai
KEGG pathway gmi00660
Organism: Glutamicibacter mishrai (Prokaryotes > Bacteria > Actinomycetota > Glutamicibacter)
The steps and any description are KEGG's general ones. This genome's genes are matched to them by orthology.
Only part of this genome's gene assignments is listed here.
Class: Metabolism > Carbohydrate metabolism

[Isoleucine biosynthesis, pyruvate => 2-oxobutanoate (module M00535, partly present)]
1) Pyruvate => (R)-2-Methylmalate. Reaction R07399.
2) (R)-2-Methylmalate <=> 2-Methylmaleate. (R)-2-Methylmalate <=> 2-Methylmaleate + H2O (R03896, EC 4.2.1.35). Catalysed by 3-isopropylmalate/(R)-2-methylmalate dehydratase large subunit: leuC (NMP99_07460); 3-isopropylmalate/(R)-2-methylmalate dehydratase small subunit: leuD (NMP99_07465).
3) 2-Methylmaleate <=> D-erythro-3-Methylmalate. 2-Methylmaleate + H2O <=> D-erythro-3-Methylmalate (R03898, EC 4.2.1.35). Catalysed by 3-isopropylmalate/(R)-2-methylmalate dehydratase large subunit: leuC; 3-isopropylmalate/(R)-2-methylmalate dehydratase small subunit: leuD.
4) D-erythro-3-Methylmalate <=> 2-Oxobutanoate. 2-Oxobutanoate + CO2 + NADH + H+ <=> D-erythro-3-Methylmalate + NAD+ (R00994, EC 1.1.1.85). Catalysed by 3-isopropylmalate dehydrogenase: NMP99_07405, NMP99_15085.

[Further reactions]
Pyruvate => (S)-2-Acetolactate. (S)-2-Acetolactate + CO2 <=> 2 Pyruvate (R00226, EC 2.2.1.6). Catalysed by acetolactate synthase I/II/III large subunit: NMP99_01465, NMP99_03585, NMP99_07300; acetolactate synthase I/III small subunit: ilvN (NMP99_07305).
Itaconate <=> Itaconyl-CoA. ATP + Itaconate + CoA <=> ADP + Orthophosphate + Itaconyl-CoA (R02404, EC 6.2.1.5). Catalysed by succinyl-CoA synthetase alpha subunit: sucD (NMP99_03530); succinyl-CoA synthetase beta subunit: sucC (NMP99_03525).
